Organism: Paraglaciecola polaris LMG 21857. Proteins placed by automatic annotation (unreviewed entries).

Sub-pathway: sulfite from sulfate
Step 1 of 3: sulfate adenylyltransferase (EC 2.7.7.4). Genes: cysN (GPLA_0504, K6Z5F0), cysD (GPLA_0501, K6ZRE1)
  sulfate + ATP + H(+) = adenosine 5'-phosphosulfate + diphosphate [RHEA:18133]
Step 2 of 3: adenylyl-sulfate kinase (EC 2.7.1.25). Genes: cysC (GPLA_0502, K6YFA7)
  adenosine 5'-phosphosulfate + ATP = 3'-phosphoadenylyl sulfate + ADP + H(+) [RHEA:24152]
Step 3 of 3: phosphoadenylyl-sulfate reductase (thioredoxin) (EC 1.8.4.8). Genes: cysH (GPLA_3934, K7A1M3)
  [thioredoxin]-disulfide + sulfite + adenosine 3',5'-bisphosphate + 2 H(+) = [thioredoxin]-dithiol + 3'-phosphoadenylyl sulfate [RHEA:11724]

Sub-pathway: hydrogen sulfide from sulfite (NADPH route)
Step 1 of 1: assimilatory sulfite reductase (NADPH) (EC 1.8.1.2). Genes: cysI (GPLA_3935, K6YQ30), cysJ (GPLA_3936, K7AHW2)
  hydrogen sulfide + 3 NADP(+) + 3 H2O = sulfite + 3 NADPH + 4 H(+) [RHEA:13801]

Pathway: hydrogen sulfide biosynthesis (sulfur metabolism) in Paraglaciecola polaris LMG 21857.
